L-threonine biosynthesis in Sulfitobacter alexandrii

Class: Amino-acid biosynthesis. Proteins placed by automatic annotation (unreviewed entries).

Sub-pathway: L-threonine from L-aspartate
Step 1 of 5: aspartate kinase (EC 2.7.2.4). Genes: BOO69_12710 (A0A1J0WIL6)
  L-aspartate + ATP = 4-phospho-L-aspartate + ADP [RHEA:23776]
Step 2 of 5: aspartate-semialdehyde dehydrogenase (EC 1.2.1.11). Genes: asd (BOO69_16850, A0A1J0WKL1)
  L-aspartate 4-semialdehyde + phosphate + NADP(+) = 4-phospho-L-aspartate + NADPH + H(+) [RHEA:24284]
Step 5 of 5: threonine synthase (EC 4.2.3.1). Genes: BOO69_12820 (A0A1J0WJ46)
  O-phospho-L-homoserine + H2O = L-threonine + phosphate [RHEA:10840]

Not placed at a step:
Other members. Genes: BOO69_05765 (A0A1J0WF88)
